Organism: Phyllobacterium zundukense Tri-48 RCAM 03910, genome GCF_002764115.1 (Alphaproteobacteria); 2 of 3 orthologous groups of one pathway present.

- LipA, Lipoate synthase (COG0320; EC 2.8.1.8): BLM14_RS08545 (WP_099998981.1, 321 aa)
- LipB, Lipoate-protein ligase B (COG0321; EC 2.3.1.181): BLM14_RS07985 (WP_099998884.1, 243 aa)
Not found in this genome: LplA (COG0095)

Pathway or system: Lipoate biosynthesis.
